A KEGG organism pathway
Organism: Spirosoma taeanense (Prokaryotes > Bacteria > Bacteroidota > Spirosoma)
Derived from the reference map by orthology, which does not show that the pathway is active here.
Only part of this genome's gene assignments is listed here.

## Reactions
  Dihydroceramide => N-Acylsphingosine. Dihydroceramide + 2 Ferrocytochrome b5 + Oxygen + 2 H+ <=> N-Acylsphingosine + 2 Ferricytochrome b5 + 2 H2O (R06519, EC 1.14.19.17). Catalysed by sphingolipid 4-desaturase/C4-monooxygenase: HNV11_20475.
  Digalactosylceramide => Galactosylceramide. Digalactosylceramide + H2O <=> Galactosylceramide + D-Galactose (R04019, EC 3.2.1.22). Catalysed by alpha-galactosidase: HNV11_10915.
  Lactosylceramide => Glucosylceramide. Lactosylceramide + H2O <=> Glucosylceramide + D-Galactose (R03355, EC 3.2.1.23). Catalysed by beta-galactosidase: HNV11_11095.
  Gangliotriaosylceramide-II3 sulfate => Lactosylceramide sulfate. Gangliotriaosylceramide-II3 sulfate + H2O <=> Lactosylceramide sulfate + N-Acetyl-D-galactosamine (R12963, EC 3.2.1.52). Catalysed by hexosaminidase: HNV11_03610, HNV11_19630.
  Globoside => alpha-D-Galactosyl-(1->4)-beta-D-galactosyl-(1->4)-beta-D-glucosyl-(1<->1)-ceramide. alpha-D-Galactosyl-(1->4)-beta-D-galactosyl-(1->4)-beta-D-glucosyl-(1<->1)-ceramide + N-Acetyl-D-galactosamine <=> Globoside + H2O (R04184, EC 3.2.1.52). Catalysed by hexosaminidase: HNV11_03610, HNV11_19630.
  alpha-D-Galactosyl-(1->4)-beta-D-galactosyl-(1->4)-beta-D-glucosyl-(1<->1)-ceramide => Lactosylceramide. alpha-D-Galactosyl-(1->4)-beta-D-galactosyl-(1->4)-beta-D-glucosyl-(1<->1)-ceramide + H2O <=> D-Galactose + Lactosylceramide (R03618, EC 3.2.1.22). Catalysed by alpha-galactosidase: HNV11_10915.
  N-Acetyl-D-galactosaminyl-(N-acetylneuraminyl)-D-galactosyl-D-glucosylceramide => GM3. N-Acetyl-D-galactosaminyl-(N-acetylneuraminyl)-D-galactosyl-D-glucosylceramide + H2O <=> GM3 + N-Acetyl-D-galactosamine (R04586, EC 3.2.1.52). Catalysed by hexosaminidase: HNV11_03610, HNV11_19630.
  GA2 => Lactosylceramide. GA2 + H2O <=> Lactosylceramide + N-Acetyl-D-galactosamine (R03492, EC 3.2.1.52). Catalysed by hexosaminidase: HNV11_03610, HNV11_19630.

The pathway described above: Sphingolipid metabolism - Spirosoma taeanense
KEGG pathway stae00600
Class: Metabolism > Lipid metabolism
